Organism: Capsicum annuum
Source: MapMan bin assignment (PLAZA 5.0)

Genes assigned to this bin (2):
- CAN.G262.20
- CAN.G337.155

MapMan bin: Cell cycle organisation > cytokinesis > preprophase microtubule organization > microtubule-based motor protein (Kinesin-14)
Identifier: 13.4.1.6
Parent bin: Cell cycle organisation > cytokinesis > preprophase microtubule organization
